MapMan bin: Solute transport > carrier-mediated transport > OPT family > iron chelator transporter (YSL)
Species: Zoysia japonica ssp. nagirizaki
Database: MapMan bin assignment (PLAZA 5.0)
Identifier: 24.2.10.1
Parent bin: Solute transport > carrier-mediated transport > OPT family

Genes assigned to this bin (17):
- Zjn_sc00007.1.g11590.1.sm.mkhc
- Zjn_sc00022.1.g07060.1.sm.mkhc
- Zjn_sc00007.1.g10690.1.sm.mkhc
- Zjn_sc00004.1.g04890.1.am.mk
- Zjn_sc00023.1.g06430.1.sm.mk
- Zjn_sc00090.1.g00670.1.sm.mkhc
- Zjn_sc00004.1.g09790.1.sm.mk
- Zjn_sc00040.1.g04150.1.sm.mk
- Zjn_sc00004.1.g06090.1.sm.mkhc
- Zjn_sc00056.1.g03730.1.sm.mkhc
- Zjn_sc00155.1.g00630.1.sm.mk
- Zjn_sc00127.1.g00320.1.am.mk
- Zjn_sc00056.1.g02770.1.am.mkhc
- Zjn_sc00056.1.g02740.1.sm.mkhc
- Zjn_sc00090.1.g00660.1.am.mkhc
- Zjn_sc00056.1.g02760.1.sm.mkhc
- Zjn_sc00016.1.g01370.1.sm.mk
